# Multi-process regulation > Programmed Cell Death (PCD) system

Organism: Oryza brachyantha
Source: MapMan bin assignment (PLAZA 5.0)

Multi-process regulation > Programmed Cell Death (PCD) system > PCD regulatory protein (LSD/LOL) (4):
OB08G12110 LOC102714081 OB01G32020 LOC102702123

Multi-process regulation > Programmed Cell Death (PCD) system > PCD regulatory factor (ILP) (3):
- OB07G12450
- LOC102700693 (uncharacterized LOC102700693)
- OB01G31540

Multi-process regulation > Programmed Cell Death (PCD) system > PCD regulatory protein (CAD1) (1):
LOC102711667

Multi-process regulation > Programmed Cell Death (PCD) system > PCD regulatory protein (NSL1) (1):
- OB05G32930

Multi-process regulation > Programmed Cell Death (PCD) system > LSD-interacting PCD regulatory protein (GILP) (1):
LOC102706163

Multi-process regulation > Programmed Cell Death (PCD) system > PCD suppressor (BI-1) (1):
LOC102716095

Multi-process regulation > Programmed Cell Death (PCD) system > vacuole-mediated cell death (15):
OB05G29040, LOC102709787, OB04G27090, LOC102709042, LOC102719177, LOC102710946, OB05G10660, OB01G29280, OB03G29140, OB12G12140, OB03G29120, LOC102701529, LOC102700094, OB05G29050, LOC102701172

Multi-process regulation > Programmed Cell Death (PCD) system > PCD suppressor (BON) (2):
LOC102719018 OB02G26260

Multi-process regulation > Programmed Cell Death (PCD) system > PCD suppressor protein kinase (ADI3) (2):
- LOC102709733 (serine/threonine-protein kinase D6PKL1-like)
- LOC102716474 (serine/threonine-protein kinase D6PK)

Multi-process regulation > Programmed Cell Death (PCD) system > PCD regulatory factor (PDCD5) (2):
LOC102707963 OB01G25350

Multi-process regulation > Programmed Cell Death (PCD) system > CPR5-CKI signalling pathway (2):
LOC102701515 LOC102709052

Identifier: 27.2
Parent bin: Multi-process regulation
Child terms with annotated genes: Multi-process regulation > Programmed Cell Death (PCD) system > PCD regulatory protein (LSD/LOL) (4); Multi-process regulation > Programmed Cell Death (PCD) system > PCD regulatory factor (ILP) (3); Multi-process regulation > Programmed Cell Death (PCD) system > PCD regulatory protein (CAD1) (1); Multi-process regulation > Programmed Cell Death (PCD) system > PCD regulatory protein (NSL1) (1); Multi-process regulation > Programmed Cell Death (PCD) system > LSD-interacting PCD regulatory protein (GILP) (1); Multi-process regulation > Programmed Cell Death (PCD) system > PCD suppressor (BI-1) (1); Multi-process regulation > Programmed Cell Death (PCD) system > vacuole-mediated cell death (15); Multi-process regulation > Programmed Cell Death (PCD) system > PCD suppressor (BON) (2); Multi-process regulation > Programmed Cell Death (PCD) system > PCD suppressor protein kinase (ADI3) (2); Multi-process regulation > Programmed Cell Death (PCD) system > PCD regulatory factor (PDCD5) (2); Multi-process regulation > Programmed Cell Death (PCD) system > CPR5-CKI signalling pathway (2)
